Hedgehog signaling pathway - Meriones unguiculatus (Mongolian gerbil)
KEGG pathway mun04340
Organism: Meriones unguiculatus (Mongolian gerbil) (Eukaryotes > Animals > Mammals > Rodents)
Projected from a reference pathway through KEGG orthologs, so not all of it need apply to this organism.
Class: Environmental Information Processing > Signal transduction

The Hedgehog (Hh) signaling pathway has numerous roles in the control of cell proliferation, tissue patterning, stem cell maintenance and development. The primary cilium is an important center for transduction of the Hedgehog signal in vertebrates. In Hh's absence, the Ptch receptor localizes to the cilium, where it inhibits Smo activation. Gli proteins are phosphorylated by PKA, CKI and GSK3B and partially degraded into truncated Gli repressor form (GliR) that suppresses Hh target gene transcription in the nucleus. In Hh's presence, Ptch disappears from the cilium, and activated Smo contributes to the translocation of the protein complex Gli, Sufu, Kif7 to ciliary tip, where Gli dissociates from the negative regulator Sufu. The production of Gli activator form (GliA) occurs and the increased nuclear accumulation of GliA results in activation transcription of Hh target genes.

Interactions and regulation (reference wiring, genes placed by orthology)
Ptch1/Ptch2 inhibits Smo.
Gpr161 activates 3',5'-Cyclic AMP.
3',5'-Cyclic AMP activates Prkaca/Prkacb/110564555 [PKA].
Prkaca/Prkacb/110564555 [PKA] binds Csnk1a1 group (Csnk1a1, Csnk1g1, Csnk1g2, Csnk1g3, Csnk1d, Csnk1e) and Gsk3b.
Prkaca/Prkacb/110564555 [PKA] activates Gli1/Gli2/Gli3 by phosphorylation.
Gli1/Gli2/Gli3 binds Sufu and Kif7.
The complex of Arrb1/Arrb2 + Kif3a activates Gli1/Gli2/Gli3.
Kif3a binds Arrb1/Arrb2.
Arrb1/Arrb2 binds Gpr161.
Hhip inhibits Ihh/Dhh/Shh.
Ihh/Dhh/Shh activates Ptch1/Ptch2 and Gas1 group (Gas1, Lrp2, Boc, Cdon, 110560386 [CDON]).
Ptch1/Ptch2 binds Gas1 group.
Megf8 inhibits Smo.
Mgrn1 inhibits Smo.
Mosmo inhibits Smo.
Evc/Evc2 binds Smo.
Smo inhibits Prkaca/Prkacb/110564555 [PKA].
Smo binds Arrb1/Arrb2.
Grk3/Grk2 binds Csnk1a1 group.
Grk3/Grk2 activates Smo.
Csnk1a1 group activates Smo by phosphorylation.
Gli1/Gli2/Gli3 represses expression of Gli1/Gli2/Gli3, Ptch1/Ptch2, Hhip, Ccnd1/Ccnd2 and Bcl2.
Cul1 binds Fbxw11/Btrc.
The complex of Cul1 + Fbxw11/Btrc ubiquitinates Gli1/Gli2/Gli3.
Smurf2/Smurf1 ubiquitinates Ptch1/Ptch2.
The complex of Cul3 + Spopl group (Spopl, Spop, 110544627 [SPOP], 110540843 [SPOP], 110540845 [SPOP], 110544797 [SPOP]) ubiquitinates Sufu.
Cul3 binds Spopl group.
The complex of Spopl group + Cul3 ubiquitinates Gli1/Gli2/Gli3.
Gli1/Gli2/Gli3 induces expression of Gli1/Gli2/Gli3, Ptch1/Ptch2, Hhip, Ccnd1/Ccnd2 and Bcl2.

Genes
Ptch1 (110551759): protein patched homolog 1 isoform X1 [K06225]
Ptch2 (110546514): protein patched homolog 2 [K11101]
Smo (110550982): smoothened homolog [K06226]
Gpr161 (110545141): G-protein coupled receptor 161 [K08439]
110564555: cGMP-dependent protein kinase 1 [K04345; EC 2.7.11.11]
Prkaca (110545842): cAMP-dependent protein kinase catalytic subunit alpha isoform X1 [K04345; EC 2.7.11.11]
Prkacb (110555016): cAMP-dependent protein kinase catalytic subunit beta isoform X1 [K04345; EC 2.7.11.11]
Csnk1a1 (110546689): casein kinase I isoform X1 [K08957; EC 2.7.11.1]
Csnk1g1 (110552702): casein kinase I isoform X1 [K08958; EC 2.7.11.1]
Csnk1g2 (110555594): casein kinase I isoform X1 [K08958; EC 2.7.11.1]
Csnk1g3 (110559893): casein kinase I isoform X1 [K08958; EC 2.7.11.1]
Csnk1d (110548832): casein kinase I isoform X1 [K08959; EC 2.7.11.1]
Csnk1e (110564247): casein kinase I isoform X1 [K08960; EC 2.7.11.1]
Gsk3b (110555390): glycogen synthase kinase-3 beta isoform X4 [K03083; EC 2.7.11.26]
Gli1 (110561763): zinc finger protein GLI1 isoform X1 [K16797]
Gli2 (110546429): zinc finger protein GLI2 [K16798]
Gli3 (110550293): transcriptional activator GLI3 [K06230]
Sufu (110556547): suppressor of fused homolog isoform X1 [K06229]
Kif7 (110562230): kinesin-like protein KIF7 isoform X1 [K18806]
Hhip (110547836): hedgehog-interacting protein [K06231]
Ccnd1 (110546940): G1/S-specific cyclin-D1 isoform X2 [K04503]
Ccnd2 (110548628): G1/S-specific cyclin-D2 [K10151]
Bcl2 (110557800): apoptosis regulator Bcl-2 [K02161]
Cul1 (110547501): cullin-1 [K03347]
Fbxw11 (110547815): F-box/WD repeat-containing protein 11 isoform X5 [K03362]
Btrc (110556200): F-box/WD repeat-containing protein 1A isoform X4 [K03362]
Shh (110560215): sonic hedgehog protein [K11988]
Ihh (110566358): indian hedgehog protein [K11989]
Dhh (110547394): desert hedgehog protein [K11990]
Boc (110542356): brother of CDO isoform X1 [K20020]
110560386: cell adhesion molecule-related/down-regulated by oncogenes [K20033]
Cdon (110560391): cell adhesion molecule-related/down-regulated by oncogenes [K20033]
Gas1 (110556602): growth arrest-specific protein 1 [K06232]
Lrp2 (110547796): low-density lipoprotein receptor-related protein 2 [K06233]
Mosmo (110547842): uncharacterized protein C16orf52 homolog isoform X1 [K23663]
Megf8 (110563913): multiple epidermal growth factor-like domains protein 8 [K23664]
Mgrn1 (110545938): E3 ubiquitin-protein ligase MGRN1 isoform X1 [K10604; EC 2.3.2.27]
Smurf2 (110547040): E3 ubiquitin-protein ligase SMURF2 isoform X1 [K04678; EC 2.3.2.26]
Smurf1 (110555644): E3 ubiquitin-protein ligase SMURF1 isoform X3 [K04678; EC 2.3.2.26]
Grk3 (110554001): beta-adrenergic receptor kinase 2 isoform X1 [K00910; EC 2.7.11.15]
Grk2 (110560356): beta-adrenergic receptor kinase 1 [K00910; EC 2.7.11.15]
Evc (110544913): ellis-van Creveld syndrome protein isoform X1 [K19605]
Evc2 (110544895): limbin isoform X1 [K19608]
Arrb1 (110560411): beta-arrestin-1 isoform X3 [K04439]
Arrb2 (110557323): beta-arrestin-2 isoform X1 [K04439]
Kif3a (110548765): kinesin-like protein KIF3A isoform X1 [K10394]
Cul3 (110552883): cullin-3 isoform X1 [K03869]
Spopl (110556457): speckle-type POZ protein-like isoform X1 [K10523]
110544627: LOW QUALITY PROTEIN: speckle-type POZ protein-like [K10523]
110540843: LOW QUALITY PROTEIN: speckle-type POZ protein B-like [K10523]
110540845: speckle-type POZ protein-like [K10523]
110544797: TD and POZ domain-containing protein 1-like [K10523]
Spop (110551210): speckle-type POZ protein [K10523]

Compounds on the reference map, across all species
3',5'-Cyclic AMP

Related pathways
Ubiquitin mediated proteolysis
